Sulfur relay system - Lederbergia lenta
KEGG pathway blen04122
Organism: Lederbergia lenta (Prokaryotes > Bacteria > Bacilli > Lederbergia)
Derived from the reference map by orthology, which does not show that the pathway is active here.
Class: Genetic Information Processing > Folding, sorting and degradation

Ubiquitin and ubiquitin-like proteins (Ubls) are signalling messengers that control many cellular functions, such as cell proliferation, apoptosis, and DNA repair. It is suggested that Ub-protein modification evolved from prokaryotic sulfurtransfer systems. Molybdenum cofactor (Moco) and thiamin are sulfur-containing cofactors whose biosynthesis includes a key sulfur transfer step that uses unique sulfur carrier proteins, MoaD and ThiS. Ubiquitin, MoaD, and ThiS are all structurally related proteins whose C-termini are activated through adenylation by homologous E1-like enzymes. s2T biosynthesis may share similar chemistry with Moco and thiamin synthesis. In Saccharomyces cerevisiae, Urm1 and Uba4 function as part of a ubl protein conjugation system, though they have sequence homology to bacterial sulfur-transfer enzymes and the ability to function in sulfur transfer.

## Interactions and regulation (reference wiring, genes placed by orthology)
  Key: -> activation, -| inhibition, => induced expression, =| repressed expression, --- binding, -+- dissociation, ..> indirect effect, -/- lost interaction, ... state change.
  iscS_1/iscS_2/nifS -> sseA
  iscS_1/iscS_2/nifS -> yrkI
  iscS_1/iscS_2/nifS -> thiI
  thiI --- thiF
  thiS -> thiF

## Genes
  mnmA_1 (NCTC4824_01594): tRNA-uridine 2-sulfurtransferase [K00566; EC 2.8.1.13]
  mnmA_2 (NCTC4824_02441): tRNA-uridine 2-sulfurtransferase [K00566; EC 2.8.1.13]
  sseA (NCTC4824_02002): thiosulfate sulfurtransferase [K01011; EC 2.8.1.1, 2.8.1.2]
  thiF (NCTC4824_01717): sulfur carrier protein ThiS adenylyltransferase [K03148; EC 2.7.7.73]
  thiI (NCTC4824_01362): tRNA uracil 4-sulfurtransferase [K03151; EC 2.8.1.4]
  thiS (NCTC4824_01715): sulfur carrier protein [K03154]
  yrkI (NCTC4824_00416): tRNA 2-thiouridine synthesizing protein A [K04085; EC 2.8.1.-]
  iscS_1 (NCTC4824_01361): cysteine desulfurase [K04487; EC 2.8.1.7]
  iscS_2 (NCTC4824_01593): cysteine desulfurase [K04487; EC 2.8.1.7]
  nifS (NCTC4824_02215): cysteine desulfurase [K04487; EC 2.8.1.7]
